L-glutamate biosynthesis III

Organism: Zea mays NC358
Source: MaizeGDB_E2P2_NC358 E2P2 pathway table (computationally predicted pathway/genome database)

Identifier: GLUTSYNIII-PWY
Pathway class: L-glutamate Biosynthesis
Linked pathways: 2-oxoglutarate -> TCA cycle; L-glutamate -> L-glutamine biosynthesis I -> L-Ornithine Biosynthesis -> L-arginine Biosynthesis -> L-proline biosynthesis I
Evidence in the reference record: experimental

Summary (from the reference record of this pathway):
This Pathway in Bacteria:

Escherichia coli K-12 can synthesize glutamate from ammonia in two pathways. In addition, if complex sources of nitrogen are available, other pathways (see below) become active and take over glutamate synthesis.

The pathway shown here synthesizes L-glutamate directly from ammonia, 2-oxoglutarate, and NADPH. The other is a cyclic pathway, which consists of two steps and requires ATP, and is described at ammonia assimilation cycle III).

Unlike the cyclic pathway, the pathway shown here does not require ATP to drive the reaction. The Km for ammonia of this reaction is much higher than that of the ATP-driven cyclic pathway.

Expression of the two ammonia-to-glutamate pathways is regulated so that they operate under different environmental circumstances. The ATP-independent pathway functions when ammonia is abundant; the ATP-driven pathway functions when concentrations of ammonia are low. The ATP-independent pathway offers significant energy savings over the ATP-driven pathway, as the latter uses over 10 percent of the cell's total expenditure of ATP when it is active [PMID 11807064].

If complex sources of nitrogen are available, glutamate can be synthesized from arginine ( L-arginine degradation II (AST pathway)) or proline ( L-proline degradation) or from α-ketoglutarate by transamination of the amino group from arginine or aspartate.

The complexity of glutamate biosynthesis reflects the quantitatively central role that the amino acid plays in the metabolism of Escherichia coli. It is a major constituent of E. coli's proteins and because it is a major nitrogen donor for other biosyntheses, about 80% of the cell's nitrogen flows through glutamate when Escherichia coli is growing on a medium containing ammonia as the total source of nitrogen.

This Pathway in Yeast:

Like Escherichia coli K-12 yeast cells contain 2 pathways for the synthesis of glutamate. One of the pathways, shown here, is mediated by two isoforms of glutamate dehydrogenase, encoded by GDH1 and GDH3 [PMID 2989290, 9287019] (this pathway), while the second pathway is driven by the combined activities of glutamine synthetase and glutamate synthase, encoded by GLN1 and GLT1, respectively [PMID 2570348, 8923741] (see ammonia assimilation cycle III).

Studies of GDH1 and GDH3 regulation indicate that the cell uses these isoforms under different growth conditions [PMID 11562373]. Expression of GDH3 is induced by ethanol and repressed by glucose, whereas GDH1 expression is high in either carbon source. Gdh1p uses α-ketoglutarate at a higher rate than Gdh3p. Thus, under fermentative growth conditions, Gdh1p drives glutamate biosynthesis, whereas in nonfermentable or limiting carbon sources, Gdh3p is the key isoform involved in balancing distribution of α-ketoglutarate to glutamate biosynthesis and energy metabolism.

Reaction steps:
1. ammonium + 2-oxoglutarate + NADPH + H+ <=> L-glutamate + H2O + NADP+ (EC 1.4.1.4; GLUTDEHYD-RXN)
   enzyme: glutamate dehydrogenase (NADP(+)), encoded by Zm00037ab162930

Genes (1): Zm00037ab162930
